Protoheme biosynthesis in Cryptosporangium phraense

Class: Porphyrin-containing compound metabolism. Proteins placed by automatic annotation (unreviewed entries).

Member: coproporphyrinogen III oxidase (coproporphyrin-forming) (EC 1.3.3.15). Genes: hemG (FL583_14290, A0A545ATK3)
  coproporphyrinogen III + 3 O2 = coproporphyrin III + 3 H2O2 [RHEA:43436]
Member: coproporphyrin ferrochelatase (EC 4.99.1.9). Genes: cpfC (FL583_37500, A0A545AF74)
  Fe-coproporphyrin III + 2 H(+) = coproporphyrin III + Fe(2+) [RHEA:49572]
